One subsystem of Klebsiella_quasipneumoniae_IIIF3SW_P1 (RamanLab/Metabolic-Modelling-of-the-ISS-Microbiome), a genome-scale metabolic model of Klebsiella quasipneumoniae: 3 reactions.
The model file names no subsystems; reactions are grouped by the subsystem or pathway that their identifiers have in BiGG, VMH, KEGG or MetaCyc, so a group may be only a fragment of its pathway.

reaction | equation | compartment | EC | gene rule | PMID
glutathione:NADP+ oxidoreductase | NADPH + Oxidized glutathione + H+ => 2 GSH + NADP | cytosol | 1.6.4.2, 1.8.1.7 | - | -
glutathione gamma-glutamylaminopeptidase | H2O + GSH => L-Glutamate + Cys-Gly | cytosol | 2.3.2.2, 3.4.19.13 | - | -
L-cysteinylglycine dipeptidase | Cys-Gly + H2O => Glycine + L-Cysteine | cytosol | 3.4.11.1, 3.4.13.18, 3.4.11.23, 3.4.11.2, 3.4.13.- | - | -

Subsystem: Glutathione metabolism